Organism: Ruegeria pomeroyi DSS-3
Source: RPOM246200Cyc 24.0 (computationally predicted pathway/genome database)

Reactions in order:
1. 2 ATP + hydrogen carbonate + ammonium => 2 ADP + phosphate + carbamoyl phosphate + 2 H+ (EC 6.3.4.16)
   enzyme: carbamoyl phosphate synthase large subunit, encoded by SPO_RS04650
   enzyme: carbamoyl phosphate synthase small subunit, encoded by SPO_RS07025
2. L-ornithine + carbamoyl phosphate <=> H+ + L-citrulline + phosphate (EC 2.1.3.3)
   enzyme: ornithine carbamoyltransferase, encoded by SPO_RS04835
   follows step 5
3. L-aspartate + L-citrulline + ATP => H+ + L-arginino-succinate + diphosphate + AMP (EC 6.3.4.5)
   enzyme: argininosuccinate synthase, encoded by SPO_RS00090
4. L-arginino-succinate => L-arginine + fumarate (EC 4.3.2.1)
   enzyme: argininosuccinate lyase, encoded by SPO_RS01690
5. H2O + L-arginine => urea + L-ornithine (EC 3.5.3.1)
   enzyme: arginase, encoded by SPO_RS10745
   enzyme: SpeB arginase/agmatinase/formimionoglutamate hydrolase SpeB, encoded by SPO_RS03425

Genes (7): SPO_RS04650, SPO_RS07025, SPO_RS04835, SPO_RS00090, SPO_RS01690, SPO_RS10745, SPO_RS03425

The pathway described above is: urea cycle

Identifier: PWY-4984
Synonyms: Krebs ornithine cycle; Krebs-Henseleit cycle
Pathway class: Nitrogen Compound Metabolism
Evidence: computational
